Schizosaccharomyces_pombe (Yeast-Species-GEMs, models): Exchange and demand reactions
Organism: Schizosaccharomyces pombe
247 reactions.

Boundary reactions, extracellular, leaves the system: (1->3)-beta-D-glucan; (R)-carnitine; (R)-lactate; (R)-mevalonate; (R)-pantothenate; (R,R)-2,3-butanediol; (S)-3-methyl-2-oxopentanoate; (S)-lactate; (S)-malate; 1-(sn-glycero-3-phospho)-1D-myo-inositol; 1-acylglycerophosphocholine; 2'-deoxyadenosine; 2'-deoxyguanosine; 2'-deoxyinosine; 2'-deoxyuridine; 2-isopropylmalate; 2-methylbutanal; 2-methylbutanol; 2-methylbutyl acetate; 2-oxoglutarate; 2-phenylethanol; 3-methylbutanal; 4-aminobenzoate; 5-aminolevulinate; 5-formyltetrahydrofolic acid; 7,8-diaminononanoate; 8-amino-7-oxononanoate; 9H-xanthine; acetaldehyde; acetate; adenine; adenosine 3',5'-bismonophosphate; adenosine; allantoate; allantoin; trehalose; alpha-D-glucosamine 6-phosphate; biotin; carbon dioxide; choline; citrate; cytidine; cytosine; D-arabinose; D-fructose; D-galactose; D-galacturonate; D-glucitol; D-mannose; D-ribose; D-xylose; decanoate; deoxycytidine; dTTP; episterol; ergosterol; ethanol; ethanolamine; ethyl acetate; fecosterol; FMN; folate; formate; fumarate; gamma-aminobutyrate; glutathione disulfide; glutathione; glycerol; L-glycine; glycolaldehyde; glyoxylate; guanine; guanosine; hexadecanal; hypoxanthine; indol-3-ylacetaldehyde; inosine; isoamyl acetate; isoamylol; isobutanol; isobutyl acetate; isobutyraldehyde; L-alanine; L-arabinitol; L-arabinose; L-arginine; L-asparagine; L-aspartate; L-cysteine; L-glucitol; L-glutamate; L-glutamine; L-histidine; L-homoserine; L-isoleucine; L-leucine; L-lysine; L-methionine; L-phenylalanine; L-proline; L-serine; L-sorbose; L-threonine; L-tryptophan; L-tyrosine; L-valine; lanosterol; laurate; maltose; myo-inositol; N,N'-diformyldityrosine; nicotinate; NMN; octanoate; ornithine; oxaloacetate; palmitate; palmitoleate; pectin; phenethyl acetate; phenylacetaldehyde; putrescine; pyridoxine; pyruvate; riboflavin; S-adenosyl-L-methionine; S-methyl-L-methionine; sn-glycero-3-phosphocholine; spermidine; spermine; stearate; succinate; sucrose; sulphite; taurine; TDP; thiamine; TMP; thymidine; tryptophol; uracil; urea; uridine; xanthosine; xylitol; zymosterol; 14-demethyllanosterol; ergosta-5,7,22,24(28)-tetraen-3beta-ol; butyrate; hexanoate.
Boundary reactions, extracellular, leaves the system: oleate; myristate; raffinose; melibiose; cysteamine; methanol; Ala-Gly; 3-oxalomalate(3-); 6-O-alpha-D-glucopyranosyl-D-fructofuranose; 5-dehydro-D-gluconate; D-tagatose; turanose; D-glucose 6-phosphate; alpha-maltotriose; D-glucose 1-phosphate; methyl alpha-D-glucopyranoside; D-Glucosamine; glycerone; Ala-Gln; Ala-Leu; Gly-Gln; Ala-His; Gly-Asn; Ala-Glu; Gly-Met; Ala-Asp; Gly-Glu; Ala-Thr; Met-Ala; L-citrulline; 2-aminobutanoate; choline phosphate; glycerol 1-phosphate; 2-phospho-D-glyceric acid; GMP; 3-phospho-serine; O-phosphonatooxy-D-serine(2-); diphosphate; triphosphate; phosphoenolpyruvate; N(omega)-phospho-L-arginine; carbamoyl phosphate; O-phosphoethanolamine; cysteamine S-phosphate; guanosine 2'-monophosphate; glycerol 2-phosphate(2-); 3'-GMP; 2-phosphoglycolate; 6-phospho-D-gluconate; D-mannose 6-phosphate; 2',3'-cyclic GMP; O(4)-phospho-L-tyrosine; O-phospho-L-threonine; 3-phosphonato-D-glycerate(3-); adenosine 2'-phosphate; 3'-AMP; 2',3'-cyclic AMP; D-mannose 1-phosphate; AMP; N(alpha)-acetyl-L-methionine; L-Methionine S-oxide; 3-sulfino-L-alanine; N-acetyl-L-cysteine; L-cysteate; 2-hydroxyethane-1-sulfonate; acetoacetate; N-acetyl-L-glutamate; UMP; CMP; thymidine 5'-monophosphate; thymidine 3'-monophosphate; cytidine 2'-phosphate; uridine 2'-phosphate; 3'-UMP; 2',3'-cyclic CMP; 2',3'-cyclic UMP.
Boundary reactions, extracellular, both ways: ammonium; D-glucose; H+; iron(2+); oxygen; phosphate; potassium; sodium; sulphate; H2O; chloride; Cu2(+); Mn(2+); Zn(2+); Mg(2+); Ca(2+).
Boundary reactions, extracellular, closed by default: bicarbonate.
Boundary reactions, cytoplasm, leaves the system: biomass.
Boundary reactions, cytoplasm, closed by default: lipid backbone; lipid chain.
Boundary reactions, cytoplasm, enters the system: cofactor.